Pathway: Phenylalanine metabolism - Gemmatirosa kalamazoonensis
KEGG pathway gba00360
Organism: Gemmatirosa kalamazoonensis (Prokaryotes > Bacteria > Gemmatimonadota > Gemmatirosa)
Projected from a reference pathway through KEGG orthologs, so not all of it need apply to this organism.
Class: Metabolism > Amino acid metabolism

Reactions
* trans-Cinnamate => cis-3-(3-Carboxyethenyl)-3,5-cyclohexadiene-1,2-diol. trans-Cinnamate + Oxygen + NADH + H+ <=> cis-3-(3-Carboxyethenyl)-3,5-cyclohexadiene-1,2-diol + NAD+ (R06783, EC 1.14.12.19). Catalysed by 3-phenylpropionate/trans-cinnamate dioxygenase ferredoxin component: J421_2086.
* Phenylacetyl-CoA => 2-(1,2-Epoxy-1,2-dihydrophenyl)acetyl-CoA. Phenylacetyl-CoA + Oxygen + NADPH + H+ <=> 2-(1,2-Epoxy-1,2-dihydrophenyl)acetyl-CoA + H2O + NADP+ (R09838, EC 1.14.13.149). Catalysed by ring-1,2-phenylacetyl-CoA epoxidase subunit PaaA: J421_3718; ring-1,2-phenylacetyl-CoA epoxidase subunit PaaB: J421_3717; ring-1,2-phenylacetyl-CoA epoxidase subunit PaaC: J421_3716; ring-1,2-phenylacetyl-CoA epoxidase subunit PaaD: J421_3715.
* 2-(1,2-Epoxy-1,2-dihydrophenyl)acetyl-CoA <=> 2-Oxepin-2(3H)-ylideneacetyl-CoA (R09837, EC 5.3.3.18). Catalysed by 2-(1,2-epoxy-1,2-dihydrophenyl)acetyl-CoA isomerase: J421_1710, J421_3711.
* 2-Oxepin-2(3H)-ylideneacetyl-CoA => 3-Oxo-5,6-dehydrosuberyl-CoA semialdehyde. 2-Oxepin-2(3H)-ylideneacetyl-CoA + H2O <=> 3-Oxo-5,6-dehydrosuberyl-CoA semialdehyde (R09836, EC 3.3.2.12). Catalysed by oxepin-CoA hydrolase / 3-oxo-5,6-dehydrosuberyl-CoA semialdehyde dehydrogenase: J421_3706.
* 3-Oxo-5,6-dehydrosuberyl-CoA semialdehyde => 3-Oxo-5,6-dehydrosuberyl-CoA. 3-Oxo-5,6-dehydrosuberyl-CoA semialdehyde + NADP+ + H2O <=> 3-Oxo-5,6-dehydrosuberyl-CoA + NADPH + H+ (R09820, EC 1.2.1.91). Catalysed by oxepin-CoA hydrolase / 3-oxo-5,6-dehydrosuberyl-CoA semialdehyde dehydrogenase: J421_3706.
* 3-Oxo-5,6-dehydrosuberyl-CoA => 5-Carboxy-2-pentenoyl-CoA. 3-Oxo-5,6-dehydrosuberyl-CoA + CoA <=> 5-Carboxy-2-pentenoyl-CoA + Acetyl-CoA (R09839, EC 2.3.1.223). Catalysed by 2-(1,2-epoxy-1,2-dihydrophenyl)acetyl-CoA isomerase: J421_1710, J421_3711.
* (3S)-3-Hydroxyadipyl-CoA => 3-Oxoadipyl-CoA. (3S)-3-Hydroxyadipyl-CoA + NAD+ <=> 3-Oxoadipyl-CoA + NADH + H+ (R06941, EC 1.1.1.157). Catalysed by 3-hydroxybutyryl-CoA dehydrogenase: J421_3002, J421_3710.
* Phenylpropanoate => cis-3-(Carboxy-ethyl)-3,5-cyclo-hexadiene-1,2-diol. Phenylpropanoate + Oxygen + NADH + H+ <=> cis-3-(Carboxy-ethyl)-3,5-cyclo-hexadiene-1,2-diol + NAD+ (R06782, EC 1.14.12.19). Catalysed by 3-phenylpropionate/trans-cinnamate dioxygenase ferredoxin component: J421_2086.
* Phenylacetyl-CoA => Phenylacetic acid. Phenylacetyl-CoA + H2O <=> Phenylacetic acid + CoA (R09840, EC 3.1.2.-). Catalysed by acyl-CoA thioesterase: J421_3709.
* Phenylpyruvate <=> L-Phenylalanine. L-Phenylalanine + 2-Oxoglutarate <=> Phenylpyruvate + L-Glutamate (R00694, EC 2.6.1.1). Catalysed by aspartate aminotransferase: J421_0324, J421_1535.
* Phenylpyruvate => 2-Hydroxyphenylacetate. Phenylpyruvate + Oxygen <=> 2-Hydroxyphenylacetate + CO2 (R01372, EC 1.13.11.27). Catalysed by 4-hydroxyphenylpyruvate dioxygenase: J421_3703.
* 2-Phenylacetamide => Phenylacetic acid. 2-Phenylacetamide + H2O <=> Phenylacetic acid + Ammonia (R02540, EC 3.5.1.4). Catalysed by amidase: J421_1510, J421_2211, J421_2259, J421_6365.
* L-Phenylalanine => Phenethylamine. L-Phenylalanine <=> Phenethylamine + CO2 (R00699, EC 4.1.1.28). Catalysed by aromatic-L-amino-acid/L-tryptophan decarboxylase: J421_0826, J421_5147, J421_5589, J421_6040.
* Phenethylamine <=> Phenylacetaldehyde. Phenethylamine + Oxygen + H2O <=> Phenylacetaldehyde + Ammonia + Hydrogen peroxide (R02613, EC 1.4.3.21). Catalysed by primary-amine oxidase: J421_1449.
